Protein homeostasis > ubiquitin-proteasome system > ubiquitin-fold protein conjugation > Cullin-based ubiquitylation complexes > CUL3-BTB E3 ubiquitin ligase complexes > scaffold component CUL3
Oropetium thomaeum, MapMan bin assignment (PLAZA 5.0)

Identifier: 19.2.2.8.2.1
Parent bin: Protein homeostasis > ubiquitin-proteasome system > ubiquitin-fold protein conjugation > Cullin-based ubiquitylation complexes > CUL3-BTB E3 ubiquitin ligase complexes

Genes assigned to this bin (2):
- Ot_Chr1_g04199
- Ot_Chr9_g23215
